Quorum sensing - Flavobacterium keumense
KEGG pathway fke02024
Organism: Flavobacterium keumense (Prokaryotes > Bacteria > Bacteroidota > Flavobacterium)
Projected from a reference pathway through KEGG orthologs, so not all of it need apply to this organism.
Only part of this genome's gene assignments is listed here.
Class: Cellular Processes > Cellular community - prokaryotes

## Genes
- MG292_07675: anthranilate synthase component I family protein [K01657; EC 4.1.3.27]
- MG292_07670: aminodeoxychorismate/anthranilate synthase component II [K01658; EC 4.1.3.27]
- MG292_10210: long-chain fatty acid--CoA ligase [K01897; EC 6.2.1.3]
- secA (MG292_07110): preprotein translocase subunit SecA [K03070; EC 7.4.2.8]
- secE (MG292_00170): preprotein translocase subunit SecE [K03073]
- secG (MG292_00720): preprotein translocase subunit SecG [K03075]
- secY (MG292_05495): preprotein translocase subunit SecY [K03076]
- ffh (MG292_05895): signal recognition particle protein [K03106; EC 3.6.5.4]
- ftsY (MG292_07180): fused signal recognition particle receptor [K03110]
- yajC (MG292_10405): preprotein translocase subunit YajC [K03210]
- yidC (MG292_06000): YidC/Oxa1 family membrane protein insertase [K03217]
- MG292_11145: PhzF family phenazine biosynthesis protein [K06998; EC 5.3.3.17]
- ribD (MG292_11280): bifunctional diaminohydroxyphosphoribosylaminopyrimidine deaminase/5-amino-6-(5-phosphoribosylamino)uracil reductase RibD [K11752; EC 3.5.4.26, 1.1.1.193]
- secDF (MG292_11110): SecD/SecF fusion protein [K12257]
